Organism: Triticum dicoccoides
Source: MapMan bin assignment (PLAZA 5.0)

Genes assigned to this bin (4):
TRIDC7BG007060, TRIDC6AG053970, TRIDC6BG062830, TRIDC7AG017760

MapMan bin: Protein biosynthesis > ribosome biogenesis > large ribosomal subunit (LSU) > LSU proteome > component RPL39
Identifier: 17.1.2.1.42
Parent bin: Protein biosynthesis > ribosome biogenesis > large ribosomal subunit (LSU) > LSU proteome
